Organism: Notothenia coriiceps. Proteins placed by automatic annotation (unreviewed entries).

Other members. Genes: cyp7a1 (A0A6I9P038)

Pathway: bile acid biosynthesis (lipid metabolism) in Notothenia coriiceps.
